Polypeptide chain elongation in Pusillimonas noertemannii

Class: Protein biosynthesis. Proteins placed by automatic annotation (unreviewed entries).

Other members. Genes: efp (C7440_2659, A0A2U1CLR4)
